ethylene biosynthesis I (plants) in Saccharina japonica
Subsystem of sjapgem S.japonica carotenoid curated, a genome-scale metabolic model of Saccharina japonica. It holds 3 reactions and 3 genes.

reaction | equation | compartment | EC | gene rule | PMID
methionine adenosyltransferase | ATP + H2O + L-methionine -> S-adenosyl-L-methionine + phosphate + diphosphate | cytosol | - | SJ07891 | -
1-aminocyclopropane-1-carboxylate synthase | S-adenosyl-L-methionine -> H+ + S-methyl-5'-thioadenosine + 1-aminocyclopropane-1-carboxylate | cytosol | - | SJ04622 | -
1-aminocyclopropane-1-carboxylate oxidase | H+ + L-ascorbate + 1-aminocyclopropane-1-carboxylate + oxygen -> 2 H2O + ethene + L-dehydro-ascorbate + hydrogen cyanide + CO2 | cytosol | - | SJ02811 | -

Genes: SJ04622, SJ02811, SJ07891